Organism: Microlunatus antarcticus. Proteins placed by automatic annotation (unreviewed entries).

Sub-pathway: D-xylulose 5-phosphate from L-arabinose (bacterial route)
Step 1 of 3: L-arabinose isomerase (EC 5.3.1.4). Genes: araA (FHX39_000931, A0A7W5P642)
  beta-L-arabinopyranose = L-ribulose [RHEA:14821]

Pathway: L-arabinose degradation via L-ribulose (carbohydrate degradation) in Microlunatus antarcticus.
